Aminosugar metabolism in Shigella flexneri 5a str M90T
Subsystem of AGORA2 Shigella flexneri 5a str M90T, a genome-scale metabolic model of Shigella flexneri 5a str M90T, version 2.01. It holds 13 reactions and 12 genes.

reaction | equation | compartment | EC | gene rule | PMID
ACNML: N-Acetylneuraminate lyase | N-acetylneuraminate -> N-acetyl-D-mannosamine + Pyruvate | cytosol | 4.1.3.3 | Shigella_flexneri_5a_str_M90T__.RAST.CDS.4822 | -
AMANK: N-Acetyl-D-Mannosamine Kinase | N-acetyl-D-mannosamine + ATP -> N-acetyl-D-mannosamine 6-phosphate(2-) + ADP + H+ | cytosol | 2.7.1.60 | Shigella_flexneri_5a_str_M90T__.RAST.CDS.4825 | -
AMANAPEr: N-acetylmannosamine 6-phosphate epimerase | N-acetyl-D-mannosamine 6-phosphate(2-) <-> N-acetyl-D-glucosamine 6-phosphate(2-) | cytosol | 5.1.3.9 | Shigella_flexneri_5a_str_M90T__.RAST.CDS.4824 | -
AGDC: N-Acetylglucosamine-6-Phosphate Deacetylase | N-acetyl-D-glucosamine 6-phosphate(2-) + H2O -> Acetate + D-Glucosamine 6-phosphate | cytosol | 3.5.1.25 | Shigella_flexneri_5a_str_M90T__.RAST.CDS.2814 | -
G6PDA: Glucosamine-6-Phosphate Deaminase | D-Glucosamine 6-phosphate + H2O -> D-Fructose 6-phosphate + Ammonium | cytosol | 3.5.99.6 | Shigella_flexneri_5a_str_M90T__.RAST.CDS.2815 | -
GF6PTA: Glutamine-Fructose-6-Phosphate Transaminase | D-Fructose 6-phosphate + L-glutamine -> D-Glucosamine 6-phosphate + L-glutamate | cytosol | 2.6.1.16 | 1086030.3.4061.peg | -
UAG2EMA: UDP-N-acetyl-D-glucosamine 2-epimerase (Hydrolysis) | H2O + UDP-N-acetyl-alpha-D-glucosamine(2-) <-> N-acetyl-D-mannosamine + H+ + UDP | cytosol | 3.2.1.183, 5.1.3.14, 5.1.3.7 | Shigella_flexneri_5a_str_M90T__.RAST.CDS.4327 | -
UAGDP: UDP-N-Acetylglucosamine Diphosphorylase | N-Acetyl-D-glucosamine 1-phosphate + H+ + UTP -> Diphosphate + UDP-N-acetyl-alpha-D-glucosamine(2-) | cytosol | 2.7.7.23 | 1086030.3.4062_5_4.peg | -
UAG2E: UDP-N-acetylglucosamine 2-epimerase | UDP-N-acetyl-alpha-D-glucosamine(2-) <-> UDP-N-acetyl-D-mannosamine | cytosol | 5.1.3.14 | Shigella_flexneri_5a_str_M90T__.RAST.CDS.4327 | -
UACMAMO: UDP-N-acetyl-D-mannosamine oxidoreductase | H2O + 2 NAD+ + UDP-N-acetyl-D-mannosamine -> 3 H+ + 2 NADH + UDP-N-acetyl-D-mannosaminouronate | cytosol | 1.1.1.336 | Shigella_flexneri_5a_str_M90T__.RAST.CDS.4328 | -
UAG4E: UDP-N-Acetylglucosamine 4-Epimerase | UDP-N-acetyl-alpha-D-glucosamine(2-) <-> UDP-N-acetyl-D-galactosamine(2-) | cytosol | 5.1.3.7 | Shigella_flexneri_5a_str_M90T__.RAST.CDS.2900 or Shigella_flexneri_5a_str_M90T__.RAST.CDS.2900 | -
UAGAAT: UDP-N-acetylglucosamine acyltransferase | (R)-3-Hydroxytetradecanoyl-[acyl-carrier protein] + UDP-N-acetyl-alpha-D-glucosamine(2-) <-> acyl carrier protein + UDP-3-O-(3-hydroxytetradecanoyl)-N-acetylglucosamine | cytosol | 2.3.1.129 | Shigella_flexneri_5a_str_M90T__.RAST.CDS.3379 | -
UAGCVT_r: UDP-N-acetylglucosamine 1-carboxyvinyltransferase (EC 2.5.1.7) | Phosphoenolpyruvate + UDP-N-acetyl-alpha-D-glucosamine(2-) <-> phosphate + UDP-N-acetyl-3-O-(1-carboxyvinyl)-D-glucosamine | cytosol | 2.5.1.7 | Shigella_flexneri_5a_str_M90T__.RAST.CDS.4855 | -

Genes: Shigella_flexneri_5a_str_M90T__.RAST.CDS.4822, Shigella_flexneri_5a_str_M90T__.RAST.CDS.2814, Shigella_flexneri_5a_str_M90T__.RAST.CDS.4824, Shigella_flexneri_5a_str_M90T__.RAST.CDS.4825, Shigella_flexneri_5a_str_M90T__.RAST.CDS.2815, 1086030.3.4061.peg, Shigella_flexneri_5a_str_M90T__.RAST.CDS.4328, Shigella_flexneri_5a_str_M90T__.RAST.CDS.4327, Shigella_flexneri_5a_str_M90T__.RAST.CDS.2900, Shigella_flexneri_5a_str_M90T__.RAST.CDS.3379, Shigella_flexneri_5a_str_M90T__.RAST.CDS.4855, 1086030.3.4062_5_4.peg